MapMan bin: Cell wall organisation > hemicellulose > heteromannan > biosynthesis > mannan synthase activities > mannan synthase (CSLA)
Species: Solanum lycopersicum
Database: MapMan bin assignment (MapMan store resource 539)
Identifier: 21.2.3.1.1.1
Parent bin: Cell wall organisation > hemicellulose > heteromannan > biosynthesis > mannan synthase activities

Genes assigned to this bin (6):
- LOC101267312 (glucomannan 4-beta-mannosyltransferase 9-like)
- LOC101253644 (glucomannan 4-beta-mannosyltransferase 9)
- LOC101246437 (glucomannan 4-beta-mannosyltransferase 2-like)
- LOC101262342 (glucomannan 4-beta-mannosyltransferase 1-like)
- LOC101264271 (glucomannan 4-beta-mannosyltransferase 9)
- LOC101245618 (glucomannan 4-beta-mannosyltransferase 2)
